Dimethylallyl diphosphate biosynthesis in Megasphaera elsdenii DSM 20460

Class: Isoprenoid biosynthesis. Proteins placed by automatic annotation (unreviewed entries).

Sub-pathway: dimethylallyl diphosphate from (2E)-4-hydroxy-3-methylbutenyl diphosphate
Step 1 of 1: 4-hydroxy-3-methylbut-2-enyl diphosphate reductase (EC 1.17.7.4). Genes: ispH (MELS_0946, G0VNZ0)
  dimethylallyl diphosphate + 2 oxidized [2Fe-2S]-[ferredoxin] + H2O = (2E)-4-hydroxy-3-methylbut-2-enyl diphosphate + 2 reduced [2Fe-2S]-[ferredoxin] + 2 H(+) [RHEA:24825]
  isopentenyl diphosphate + 2 oxidized [2Fe-2S]-[ferredoxin] + H2O = (2E)-4-hydroxy-3-methylbut-2-enyl diphosphate + 2 reduced [2Fe-2S]-[ferredoxin] + 2 H(+) [RHEA:24488]
